One subsystem of EMBL GEMs Mycobacterium confluentis DSM 44017, a genome-scale metabolic model of Mycobacterium confluentis DSM 44017: 3 reactions.
The model file names no subsystems; reactions are grouped by the subsystem or pathway that their identifiers have in BiGG, VMH, KEGG or MetaCyc, so a group may be only a fragment of its pathway.

1. Galactose 1 phosphate uridylyltransferase, EC 2.7.7.64
   Alpha-D-Galactose 1-phosphate + H+ + UTP <=> Diphosphate + UDPgalactose  (cytosol)

2. Beta-glucuronidase (tryptophanyl)
   H2O + Tryptophanyl-beta-D-glucuronide => D-Glucuronate + H+ + L-Tryptophan  (cytosol)

3. Glucuronosyltransferase (tryptophanyl)
   L-Tryptophan + UDP-D-glucuronate <=> UDP + Tryptophanyl-beta-D-glucuronide  (cytosol)

Subsystem: Galactose metabolism